Organism: Hypholoma sublateritium FD-334 SS-4. Proteins placed by automatic annotation (unreviewed entries).

Other members. Genes: HYPSUDRAFT_85899 (A0A0D2P740)

Pathway: FMN biosynthesis (cofactor biosynthesis) in Hypholoma sublateritium FD-334 SS-4.
